EMBL GEMs Capnocytophaga haemolytica CCUG 32990: Transport, Outer Membrane
Organism: Capnocytophaga haemolytica CCUG 32990
13 reactions and 6 genes.
The model file names no subsystems; reactions are grouped by the subsystem or pathway that their identifiers have in BiGG, VMH, KEGG or MetaCyc, so a group may be only a fragment of its pathway.

1. 2-oxobutanoate transport via diffusion (extracellular to periplasm) (2OBUTtex)
   2-Oxobutanoate [extracellular space] ⇌ 2-Oxobutanoate [periplasm]
   Genes: WP_066427983.1

2. 3OXOADPt LPAREN ex RPAREN (3OXOADPt_ex)
   3-Oxoadipate [extracellular space] ⇌ 3-Oxoadipate [periplasm]

3. 4-Hydroxybenzoate transport (extracellular) (4HBZtex)
   4-Hydroxybenzoate [extracellular space] ⇌ 4-Hydroxybenzoate [periplasm]
   Genes: WP_066427983.1

4. Fe-enterobactin transport via ton system (extracellular) (FEENTERtonex)
   Fe-enterobactin [extracellular space] + H+ [periplasm] → H+ [cytosol] + Fe-enterobactin [periplasm]

5. Guanine transport via diffusion (extracellular to periplasm) (GUAtex)
   Guanine [extracellular space] ⇌ Guanine [periplasm]
   Genes: WP_066427983.1

6. 4-hydroxyphenylacetate transport via diffusion (extracellular to periplasm) (HPAtex)
   4-Hydroxyphenylacetate [extracellular space] ⇌ 4-Hydroxyphenylacetate [periplasm]
   Genes: WP_066427857.1

7. KDO(2)-lipid IV A transport via vector (periplasm to extracellular) (K2L4Atex)
   KDO(2)-lipid IV(A) [periplasm] → KDO(2)-lipid IV(A) [extracellular space]

8. Protoheme transport irreversible out via diffusion (periplasm to extracellular) (PHEMEtiex)
   Protoheme [periplasm] → Protoheme [extracellular space]

9. Toluene  outer membrane porin transport (TOLtex)
   Toluene [extracellular space] ⇌ Toluene [periplasm]
   Genes: WP_066427983.1

10. Novobiocin transport via diffusion (extracellular to periplasm) (NOVBCNtex)
   Novobiocin [extracellular space] ⇌ Novobiocin [periplasm]
   Genes: none (spontaneous)

11. Novobiocin transport via TolC system (NOVBCNtpp)
   H+ [periplasm] + Novobiocin [periplasm] → H+ [cytosol] + Novobiocin [extracellular space]
   Genes: (WP_066428394.1 and WP_066429221.1 and WP_066431966.1) or (WP_066429221.1 and WP_066430680.1 and WP_066431966.1)

12. Rifampin transport via diffusion (extracellular to periplasm) (RFAMPtex)
   Rifampin [extracellular space] ⇌ Rifampin [periplasm]
   Genes: none (spontaneous)

13. Rifampin transport via TolC system (RFAMPtpp)
   H+ [periplasm] + Rifampin [periplasm] → H+ [cytosol] + Rifampin [extracellular space]
   Genes: (WP_066428394.1 and WP_066429221.1 and WP_066431966.1) or (WP_066429221.1 and WP_066430680.1 and WP_066431966.1)

Genes: WP_066427983.1, WP_066427857.1, WP_066428394.1, WP_066429221.1, WP_066431966.1, WP_066430680.1